A KEGG organism pathway
Organism: Streptomyces viridifaciens (Prokaryotes > Bacteria > Actinomycetota > Streptomyces)
Projected from a reference pathway through KEGG orthologs, so not all of it need apply to this organism.

[Reactions]
- UDP-N-acetyl-alpha-D-glucosamine => UDP-N-acetyl-3-(1-carboxyvinyl)-D-glucosamine. Phosphoenolpyruvate + UDP-N-acetyl-alpha-D-glucosamine <=> UDP-N-acetyl-3-(1-carboxyvinyl)-D-glucosamine + Orthophosphate (R00660, EC 2.5.1.7). Catalysed by UDP-N-acetylglucosamine 1-carboxyvinyltransferase: CP971_05280, murA (CP971_20995).
- UDP-N-acetyl-3-(1-carboxyvinyl)-D-glucosamine => UDP-N-acetylmuramate. UDP-N-acetylmuramate + NAD+ <=> UDP-N-acetyl-3-(1-carboxyvinyl)-D-glucosamine + NADH + H+ (R03191, EC 1.3.1.98). Catalysed by UDP-N-acetylmuramate dehydrogenase: CP971_19435.
- UDP-N-acetylmuramate => UDP-N-acetylmuramoyl-L-alanine. ATP + UDP-N-acetylmuramate + L-Alanine <=> ADP + Orthophosphate + UDP-N-acetylmuramoyl-L-alanine (R03193, EC 6.3.2.8). Catalysed by UDP-N-acetylmuramate--alanine ligase: CP971_09530.
- UDP-N-acetylmuramoyl-L-alanine => UDP-N-acetylmuramoyl-L-alanyl-D-glutamate. ATP + UDP-N-acetylmuramoyl-L-alanine + D-Glutamate <=> ADP + Orthophosphate + UDP-N-acetylmuramoyl-L-alanyl-D-glutamate (R02783, EC 6.3.2.9). Catalysed by UDP-N-acetylmuramoylalanine--D-glutamate ligase: CP971_24645.
- UDP-N-acetylmuramoyl-L-alanyl-gamma-D-glutamyl-L-lysine + D-Alanyl-D-alanine => UDPMurNAc(oyl-L-Ala-D-gamma-Glu-L-Lys-D-Ala-D-Ala). ATP + UDP-N-acetylmuramoyl-L-alanyl-gamma-D-glutamyl-L-lysine + D-Alanyl-D-alanine <=> ADP + Orthophosphate + UDPMurNAc(oyl-L-Ala-D-gamma-Glu-L-Lys-D-Ala-D-Ala) (R04573, EC 6.3.2.10). Catalysed by UDP-N-acetylmuramoyl-tripeptide--D-alanyl-D-alanine ligase: murF (CP971_03955), murF (CP971_24635).
- UDPMurNAc(oyl-L-Ala-D-gamma-Glu-L-Lys-D-Ala-D-Ala) + di-trans,poly-cis-Undecaprenyl phosphate => MurAc(oyl-L-Ala-D-gamma-Glu-L-Lys-D-Ala-D-Ala)-diphospho-undecaprenol. UDPMurNAc(oyl-L-Ala-D-gamma-Glu-L-Lys-D-Ala-D-Ala) + di-trans,poly-cis-Undecaprenyl phosphate <=> UMP + MurAc(oyl-L-Ala-D-gamma-Glu-L-Lys-D-Ala-D-Ala)-diphospho-undecaprenol (R05629, EC 2.7.8.13). Catalysed by phospho-N-acetylmuramoyl-pentapeptide-transferase: CP971_24640.
- MurAc(oyl-L-Ala-D-gamma-Glu-L-Lys-D-Ala-D-Ala)-diphospho-undecaprenol => Undecaprenyl-diphospho-N-acetylmuramoyl-(N-acetylglucosamine)-L-alanyl-gamma-D-glutamyl-L-lysyl-D-alanyl-D-alanine. MurAc(oyl-L-Ala-D-gamma-Glu-L-Lys-D-Ala-D-Ala)-diphospho-undecaprenol + UDP-N-acetyl-alpha-D-glucosamine <=> Undecaprenyl-diphospho-N-acetylmuramoyl-(N-acetylglucosamine)-L-alanyl-gamma-D-glutamyl-L-lysyl-D-alanyl-D-alanine + UDP (R05662, EC 2.4.1.227). Catalysed by UDP-N-acetylglucosamine--N-acetylmuramyl-(pentapeptide) pyrophosphoryl-undecaprenol N-acetylglucosamine transferase: CP971_05405, murG (CP971_24655).
- Undecaprenyl-diphospho-N-acetylmuramoyl-(N-acetylglucosamine)-L-alanyl-gamma-D-glutamyl-L-lysyl-D-alanyl-D-alanine => Undecaprenyl-diphospho-N-acetylmuramoyl-(N-acetylglucosamine)-L-alanyl-D-isoglutaminyl-L-lysyl-D-alanyl-D-alanine. ATP + Undecaprenyl-diphospho-N-acetylmuramoyl-(N-acetylglucosamine)-L-alanyl-gamma-D-glutamyl-L-lysyl-D-alanyl-D-alanine + Ammonia <=> ADP + Orthophosphate + Undecaprenyl-diphospho-N-acetylmuramoyl-(N-acetylglucosamine)-L-alanyl-D-isoglutaminyl-L-lysyl-D-alanyl-D-alanine (R05030, EC 6.3.5.13). Catalysed by lipid II isoglutaminyl synthase (glutamine-hydrolysing): CP971_03705; lipid II isoglutaminyl synthase (glutamine-hydrolysing): CP971_03700.
- UDP-N-acetylmuramoyl-L-alanyl-D-glutamate => UDP-N-acetylmuramoyl-L-alanyl-gamma-D-glutamyl-meso-2,6-diaminopimelate. ATP + UDP-N-acetylmuramoyl-L-alanyl-D-glutamate + meso-2,6-Diaminoheptanedioate <=> ADP + Orthophosphate + UDP-N-acetylmuramoyl-L-alanyl-gamma-D-glutamyl-meso-2,6-diaminopimelate (R02788, EC 6.3.2.13). Catalysed by UDP-N-acetylmuramoyl-L-alanyl-D-glutamate--2,6-diaminopimelate ligase: CP971_24630.
- UDP-N-acetylmuramoyl-L-alanyl-gamma-D-glutamyl-meso-2,6-diaminopimelate + D-Alanyl-D-alanine => UDP-N-acetylmuramoyl-L-alanyl-D-glutamyl-6-carboxy-L-lysyl-D-alanyl-D-alanine. ATP + UDP-N-acetylmuramoyl-L-alanyl-gamma-D-glutamyl-meso-2,6-diaminopimelate + D-Alanyl-D-alanine <=> ADP + Orthophosphate + UDP-N-acetylmuramoyl-L-alanyl-D-glutamyl-6-carboxy-L-lysyl-D-alanyl-D-alanine (R04617, EC 6.3.2.10). Catalysed by UDP-N-acetylmuramoyl-tripeptide--D-alanyl-D-alanine ligase: murF.
- UDP-N-acetylmuramoyl-L-alanyl-D-glutamyl-6-carboxy-L-lysyl-D-alanyl-D-alanine + di-trans,poly-cis-Undecaprenyl phosphate => Undecaprenyl-diphospho-N-acetylmuramoyl-L-alanyl-D-glutamyl-meso-2,6-diaminopimeloyl-D-alanyl-D-alanine. UDP-N-acetylmuramoyl-L-alanyl-D-glutamyl-6-carboxy-L-lysyl-D-alanyl-D-alanine + di-trans,poly-cis-Undecaprenyl phosphate <=> UMP + Undecaprenyl-diphospho-N-acetylmuramoyl-L-alanyl-D-glutamyl-meso-2,6-diaminopimeloyl-D-alanyl-D-alanine (R05630, EC 2.7.8.13). Catalysed by phospho-N-acetylmuramoyl-pentapeptide-transferase: CP971_24640.
- Undecaprenyl-diphospho-N-acetylmuramoyl-L-alanyl-D-glutamyl-meso-2,6-diaminopimeloyl-D-alanyl-D-alanine => Undecaprenyl-diphospho-N-acetylmuramoyl-(N-acetylglucosamine)-L-alanyl-D-glutamyl-meso-2,6-diaminopimeloyl-D-alanyl-D-alanine. Undecaprenyl-diphospho-N-acetylmuramoyl-L-alanyl-D-glutamyl-meso-2,6-diaminopimeloyl-D-alanyl-D-alanine + UDP-N-acetyl-alpha-D-glucosamine <=> Undecaprenyl-diphospho-N-acetylmuramoyl-(N-acetylglucosamine)-L-alanyl-D-glutamyl-meso-2,6-diaminopimeloyl-D-alanyl-D-alanine + UDP (R05032, EC 2.4.1.227). Catalysed by UDP-N-acetylglucosamine--N-acetylmuramyl-(pentapeptide) pyrophosphoryl-undecaprenol N-acetylglucosamine transferase: CP971_05405, murG.
- UDP-N-acetyl-3-(1-carboxyvinyl)-D-glucosamine => UDP-N-acetylmuramate. UDP-N-acetylmuramate + NADP+ <=> UDP-N-acetyl-3-(1-carboxyvinyl)-D-glucosamine + NADPH + H+ (R03192, EC 1.3.1.98). Catalysed by UDP-N-acetylmuramate dehydrogenase: CP971_19435.
- D-Alanine <=> D-Alanyl-D-alanine. ATP + 2 D-Alanine <=> ADP + Orthophosphate + D-Alanyl-D-alanine (R01150, EC 6.3.2.4). Catalysed by D-alanine-D-alanine ligase: CP971_11200.
- trans,trans-Farnesyl diphosphate => di-trans,poly-cis-Undecaprenyl diphosphate. trans,trans-Farnesyl diphosphate + 8 Isopentenyl diphosphate <=> di-trans,poly-cis-Undecaprenyl diphosphate + 8 Diphosphate (R06447, EC 2.5.1.31). Catalysed by undecaprenyl diphosphate synthase: CP971_22925.
- di-trans,poly-cis-Undecaprenyl diphosphate => di-trans,poly-cis-Undecaprenyl phosphate. di-trans,poly-cis-Undecaprenyl diphosphate + H2O <=> di-trans,poly-cis-Undecaprenyl phosphate + Orthophosphate (R05627, EC 3.6.1.27). Catalysed by undecaprenyl-diphosphatase: CP971_15160; undecaprenyl-diphosphatase: CP971_14890.

[Other genes on the map]
- CP971_13655: FtsW/RodA/SpoVE family cell cycle protein [K03588; EC 2.4.99.28]
- CP971_16340: FtsW/RodA/SpoVE family cell cycle protein [K03588; EC 2.4.99.28]
- ftsW (CP971_24650): putative lipid II flippase FtsW [K03588; EC 2.4.99.28]
- rodA (CP971_22590): rod shape-determining protein RodA [K05837; EC 2.4.99.28]
- CP971_24625: cell division protein [K03587; EC 3.4.16.4]
- CP971_13650: penicillin-binding protein 2 [K05364]
- CP971_16345: penicillin-binding protein 2 [K05364]
- CP971_13795: D-alanyl-D-alanine carboxypeptidase [K07258; EC 3.4.16.4]
- CP971_20190: D-alanyl-D-alanine carboxypeptidase [K07258; EC 3.4.16.4]
- CP971_30595: D-alanyl-D-alanine carboxypeptidase [K07258; EC 3.4.16.4]
- dacB (CP971_14750): D-alanyl-D-alanine carboxypeptidase/D-alanyl-D-alanine-endopeptidase [K07259; EC 3.4.16.4, 3.4.21.-]

The pathway described above: Peptidoglycan biosynthesis - Streptomyces viridifaciens
KEGG pathway svr00550
Class: Metabolism > Glycan biosynthesis and metabolism
